MapMan bin: Cell cycle organisation > mitosis and meiosis > meiotic recombination > meiotic initiation > homolog pairing factor (ASY1)
Species: Brassica napus
Database: MapMan bin assignment (PLAZA 5.0)
Identifier: 13.3.5.1.4
Parent bin: Cell cycle organisation > mitosis and meiosis > meiotic recombination > meiotic initiation

Genes assigned to this bin (3):
- C06p42900
- C06p38720
- A07p33960
